EMBL GEMs Mycoplasma ovipneumoniae NM2010: Pentose phosphate pathway
Organism: Mycoplasma ovipneumoniae NM2010
7 reactions and 8 genes.
The model file names no subsystems; reactions are grouped by the subsystem or pathway that their identifiers have in BiGG, VMH, KEGG or MetaCyc, so a group may be only a fragment of its pathway.

- D-Glucose 6-phosphate <=> Beta D glucose 6 phosphate in the cytosol. Glucose 6 phosphate isomerase (EC 5.3.1.9), encoded by WP_044285789.1.
- Alpha-D-Ribose 5-phosphate <=> D-Ribulose 5-phosphate in the cytosol. Ribose-5-phosphate isomerase (EC 5.3.1.6), encoded by WP_044285595.1.
- D-Ribulose 5-phosphate <=> D-Xylulose 5-phosphate in the cytosol. Ribulose 5-phosphate 3-epimerase (EC 5.1.3.1), encoded by WP_044285614.1 or WP_044285929.1.
- Alpha-D-Ribose 5-phosphate + D-Xylulose 5-phosphate <=> Glyceraldehyde 3-phosphate + Sedoheptulose 7-phosphate in the cytosol. Transketolase (EC 2.2.1.1), encoded by WP_044285935.1 or WP_044286219.1.
- D-Erythrose 4-phosphate + D-Xylulose 5-phosphate <=> D-Fructose 6-phosphate + Glyceraldehyde 3-phosphate in the cytosol. Transketolase (EC 2.2.1.1), encoded by WP_044285935.1 or WP_044286219.1.
- ATP + Sedoheptulose 7-phosphate => ADP + H+ + Sedoheptulose 1,7-bisphosphate in the cytosol. Phosphofructokinase (s7p) (EC 2.7.1.11), encoded by WP_044286099.1.
- Sedoheptulose 1,7-bisphosphate <=> Dihydroxyacetone phosphate + D-Erythrose 4-phosphate in the cytosol. Sedoheptulose 1,7-bisphosphate D-glyceraldehyde-3-phosphate-lyase (EC 4.1.2.13), encoded by WP_044285836.1.